Pathway: Purine metabolism - Effusibacillus dendaii
KEGG pathway eff00230
Organism: Effusibacillus dendaii (Prokaryotes > Bacteria > Bacilli > Effusibacillus)
Projected from a reference pathway through KEGG orthologs, so not all of it need apply to this organism.
Class: Metabolism > Nucleotide metabolism

[De novo purine biosynthesis, PRPP + glutamine => IMP (module M00048, complete in this genome)]
1. 5-Phospho-alpha-D-ribose 1-diphosphate + L-Glutamine => 5-Phosphoribosylamine. 5-Phosphoribosylamine + Diphosphate + L-Glutamate <=> L-Glutamine + 5-Phospho-alpha-D-ribose 1-diphosphate + H2O (R01072, EC 2.4.2.14). Catalysed by amidophosphoribosyltransferase: purF (skT53_21370).
2. 5-Phosphoribosylamine => 5'-Phosphoribosylglycinamide. ATP + 5-Phosphoribosylamine + Glycine <=> ADP + Orthophosphate + 5'-Phosphoribosylglycinamide (R04144, EC 6.3.4.13). Catalysed by phosphoribosylamine---glycine ligase: purD (skT53_21330).
3. 5'-Phosphoribosylglycinamide => 5'-Phosphoribosyl-N-formylglycinamide. 10-Formyltetrahydrofolate + 5'-Phosphoribosylglycinamide <=> Tetrahydrofolate + 5'-Phosphoribosyl-N-formylglycinamide (R04325, EC 2.1.2.2). Catalysed by phosphoribosylglycinamide formyltransferase 1: purN (skT53_21350). Alternatively: Formate + ATP + 5'-Phosphoribosylglycinamide <=> ADP + Orthophosphate + 5'-Phosphoribosyl-N-formylglycinamide (R06974, EC 6.3.1.21). Catalysed by phosphoribosylglycinamide formyltransferase 2: purT (skT53_21290).
4. 5'-Phosphoribosyl-N-formylglycinamide => 2-(Formamido)-N1-(5'-phosphoribosyl)acetamidine. ATP + 5'-Phosphoribosyl-N-formylglycinamide + L-Glutamine + H2O <=> ADP + Orthophosphate + 2-(Formamido)-N1-(5'-phosphoribosyl)acetamidine + L-Glutamate (R04463, EC 6.3.5.3). Catalysed by phosphoribosylformylglycinamidine synthase subunit PurS: purS (skT53_21400); phosphoribosylformylglycinamidine synthase subunit PurQ / glutaminase: purQ (skT53_21390); phosphoribosylformylglycinamidine synthase subunit PurL: purL (skT53_21380).
5. 2-(Formamido)-N1-(5'-phosphoribosyl)acetamidine => Aminoimidazole ribotide. ATP + 2-(Formamido)-N1-(5'-phosphoribosyl)acetamidine <=> ADP + Orthophosphate + Aminoimidazole ribotide (R04208, EC 6.3.3.1). Catalysed by phosphoribosylformylglycinamidine cyclo-ligase: purM (skT53_21360).
6. Aminoimidazole ribotide => 5-Carboxyamino-1-(5-phospho-D-ribosyl)imidazole. ATP + Aminoimidazole ribotide + HCO3- <=> ADP + Orthophosphate + 5-Carboxyamino-1-(5-phospho-D-ribosyl)imidazole (R07404, EC 6.3.4.18). Catalysed by 5-(carboxyamino)imidazole ribonucleotide synthase: purK (skT53_21430).
7. 5-Carboxyamino-1-(5-phospho-D-ribosyl)imidazole <=> 1-(5-Phospho-D-ribosyl)-5-amino-4-imidazolecarboxylate (R07405, EC 5.4.99.18). Catalysed by 5-(carboxyamino)imidazole ribonucleotide mutase: purE (skT53_21440).
8. 1-(5-Phospho-D-ribosyl)-5-amino-4-imidazolecarboxylate <=> 1-(5'-Phosphoribosyl)-5-amino-4-(N-succinocarboxamide)-imidazole. ATP + 1-(5-Phospho-D-ribosyl)-5-amino-4-imidazolecarboxylate + L-Aspartate <=> ADP + Orthophosphate + 1-(5'-Phosphoribosyl)-5-amino-4-(N-succinocarboxamide)-imidazole (R04591, EC 6.3.2.6). Catalysed by phosphoribosylaminoimidazole-succinocarboxamide synthase: purC (skT53_21410).
9. 1-(5'-Phosphoribosyl)-5-amino-4-(N-succinocarboxamide)-imidazole <=> 1-(5'-Phosphoribosyl)-5-amino-4-imidazolecarboxamide. 1-(5'-Phosphoribosyl)-5-amino-4-(N-succinocarboxamide)-imidazole <=> Fumarate + 1-(5'-Phosphoribosyl)-5-amino-4-imidazolecarboxamide (R04559, EC 4.3.2.2). Catalysed by adenylosuccinate lyase: purB (skT53_21420).
10. 1-(5'-Phosphoribosyl)-5-amino-4-imidazolecarboxamide => 1-(5'-Phosphoribosyl)-5-formamido-4-imidazolecarboxamide. 10-Formyltetrahydrofolate + 1-(5'-Phosphoribosyl)-5-amino-4-imidazolecarboxamide <=> Tetrahydrofolate + 1-(5'-Phosphoribosyl)-5-formamido-4-imidazolecarboxamide (R04560, EC 2.1.2.3). Catalysed by phosphoribosylaminoimidazolecarboxamide formyltransferase / IMP cyclohydrolase: purH (skT53_21340).
11. 1-(5'-Phosphoribosyl)-5-formamido-4-imidazolecarboxamide <=> IMP. IMP + H2O <=> 1-(5'-Phosphoribosyl)-5-formamido-4-imidazolecarboxamide (R01127, EC 3.5.4.10). Catalysed by phosphoribosylaminoimidazolecarboxamide formyltransferase / IMP cyclohydrolase: purH.

[Guanine ribonucleotide biosynthesis, IMP => GDP,GTP (module M00050, complete in this genome)]
1. IMP => Xanthosine 5'-phosphate. IMP + NAD+ + H2O <=> Xanthosine 5'-phosphate + NADH + H+ (R01130, EC 1.1.1.205). Catalysed by IMP dehydrogenase: guaB (skT53_24460).
2. Xanthosine 5'-phosphate => GMP. ATP + Xanthosine 5'-phosphate + Ammonia <=> AMP + Diphosphate + GMP (R01230, EC 6.3.5.2). Catalysed by GMP synthase (glutamine-hydrolysing): guaA (skT53_21500). Alternatively: ATP + Xanthosine 5'-phosphate + L-Glutamine + H2O <=> AMP + Diphosphate + GMP + L-Glutamate (R01231, EC 6.3.5.2). Catalysed by GMP synthase (glutamine-hydrolysing): guaA.
3. GMP <=> GDP. ATP + GMP <=> ADP + GDP (R00332, EC 2.7.4.8). Catalysed by guanylate kinase: skT53_01040.
4. GDP <=> GTP. ATP + GDP <=> ADP + GTP (R00330, EC 2.7.4.6). Catalysed by nucleoside-diphosphate kinase: ndk (skT53_03720).

[Adenine ribonucleotide biosynthesis, IMP => ADP,ATP (module M00049, complete in this genome)]
1. IMP => N6-(1,2-Dicarboxyethyl)-AMP. GTP + IMP + L-Aspartate <=> GDP + Orthophosphate + N6-(1,2-Dicarboxyethyl)-AMP (R01135, EC 6.3.4.4). Catalysed by adenylosuccinate synthase: purA (skT53_25070).
2. N6-(1,2-Dicarboxyethyl)-AMP => AMP. N6-(1,2-Dicarboxyethyl)-AMP <=> Fumarate + AMP (R01083, EC 4.3.2.2). Catalysed by adenylosuccinate lyase: purB.
3. AMP <=> ADP. ATP + AMP <=> 2 ADP (R00127, EC 2.7.4.3). Catalysed by adenylate kinase: adk (skT53_23030).
4. ADP <=> ATP. ATP + NDP <=> ADP + Nucleoside triphosphate (R00331, EC 2.7.4.6). Catalysed by nucleoside-diphosphate kinase: ndk.

[Deoxyribonucleotide biosynthesis, ADP/GDP/CDP/UDP => dATP/dGTP/dCTP/dUTP (module M00053, complete in this genome)]
1. ADP => dADP. dADP + Thioredoxin disulfide + H2O <=> Thioredoxin + ADP (R02017, EC 1.17.4.1). Catalysed by ribonucleoside-diphosphate reductase alpha chain: skT53_32510; ribonucleoside-diphosphate reductase beta chain: skT53_32320, skT53_35370.
2. dADP <=> dATP. ATP + dADP <=> ADP + dATP (R01137, EC 2.7.4.6). Catalysed by nucleoside-diphosphate kinase: ndk.
3. New starting compound: GDP => dGDP. dGDP + Thioredoxin disulfide + H2O <=> GDP + Thioredoxin (R02019, EC 1.17.4.1). Catalysed by ribonucleoside-diphosphate reductase alpha chain: skT53_32510; ribonucleoside-diphosphate reductase beta chain: skT53_32320, skT53_35370.
4. dGDP <=> dGTP. ATP + dGDP <=> ADP + dGTP (R01857, EC 2.7.4.6). Catalysed by nucleoside-diphosphate kinase: ndk.
5. New starting compound: CDP => dCDP. dCDP + Thioredoxin disulfide + H2O <=> Thioredoxin + CDP (R02024, EC 1.17.4.1). Catalysed by ribonucleoside-diphosphate reductase alpha chain: skT53_32510; ribonucleoside-diphosphate reductase beta chain: skT53_32320, skT53_35370.
6. dCDP => dCTP. ATP + dCDP <=> ADP + dCTP (R02326, EC 2.7.4.6). Catalysed by nucleoside-diphosphate kinase: ndk.
7. New starting compound: UDP => dUDP. dUDP + Thioredoxin disulfide + H2O <=> Thioredoxin + UDP (R02018, EC 1.17.4.1). Catalysed by ribonucleoside-diphosphate reductase alpha chain: skT53_32510; ribonucleoside-diphosphate reductase beta chain: skT53_32320, skT53_35370.
8. dUDP => dUTP. ATP + dUDP <=> ADP + dUTP (R02331, EC 2.7.4.6). Catalysed by nucleoside-diphosphate kinase: ndk.

[Adenine ribonucleotide degradation, AMP => Urate (module M00958, partly present)]
1. AMP => IMP. Reaction R00181. No gene is listed for this step.
2. IMP => Inosine. IMP + H2O <=> Inosine + Orthophosphate (R01126, EC 3.1.3.5). Catalysed by 5'-nucleotidase: skT53_14160, skT53_19680.
3. From the substrate of step 1: AMP => Adenosine. AMP + H2O <=> Adenosine + Orthophosphate (R00183, EC 3.1.3.5). Catalysed by 5'-nucleotidase: skT53_14160, skT53_19680.
4. Adenosine => Inosine. Adenosine + H2O <=> Inosine + Ammonia (R01560, EC 3.5.4.4). Catalysed by purine-nucleoside/S-methyl-5'-thioadenosine phosphorylase / adenosine deaminase: skT53_10450.
5. Inosine <=> Hypoxanthine. Inosine + Orthophosphate <=> Hypoxanthine + alpha-D-Ribose 1-phosphate (R01863, EC 2.4.2.1). Catalysed by purine-nucleoside phosphorylase: deoD (skT53_08060); purine-nucleoside/S-methyl-5'-thioadenosine phosphorylase / adenosine deaminase: skT53_10450; purine/pyrimidine-nucleoside phosphorylase: skT53_00990.
6. Hypoxanthine => Xanthine. Hypoxanthine + NAD+ + H2O <=> Xanthine + NADH + H+ (R01768, EC 1.17.1.4). Catalysed by xanthine dehydrogenase FAD-binding subunit: skT53_13080.
7. Xanthine => Urate. Xanthine + NAD+ + H2O <=> Urate + NADH + H+ (R02103, EC 1.17.1.4). Catalysed by xanthine dehydrogenase FAD-binding subunit: skT53_13080.

[Guanine ribonucleotide degradation, GMP => Urate (module M00959, partly present)]
1. GMP => Guanosine. GMP + H2O <=> Guanosine + Orthophosphate (R01227, EC 3.1.3.5). Catalysed by 5'-nucleotidase: skT53_14160, skT53_19680.
2. Guanosine <=> Guanine. Guanosine + Orthophosphate <=> Guanine + alpha-D-Ribose 1-phosphate (R02147, EC 2.4.2.1). Catalysed by purine-nucleoside phosphorylase: deoD; purine-nucleoside/S-methyl-5'-thioadenosine phosphorylase / adenosine deaminase: skT53_10450; purine/pyrimidine-nucleoside phosphorylase: skT53_00990.
3. Guanine => Xanthine. Reaction R01676. No gene is listed for this step.
4. Xanthine => Urate. Reaction R02103 (skT53_13080), as in step 7 of module M00958.

[Further reactions]
* D-Ribose 5-phosphate => 5-Phospho-alpha-D-ribose 1-diphosphate. ATP + D-Ribose 5-phosphate <=> AMP + 5-Phospho-alpha-D-ribose 1-diphosphate (R01049, EC 2.7.6.1). Catalysed by ribose-phosphate pyrophosphokinase: prs (skT53_23970).
* 1-(5'-Phosphoribosyl)-5-amino-4-imidazolecarboxamide <=> 5-Amino-4-imidazolecarboxyamide. 1-(5'-Phosphoribosyl)-5-amino-4-imidazolecarboxamide + Diphosphate <=> 5-Amino-4-imidazolecarboxyamide + 5-Phospho-alpha-D-ribose 1-diphosphate (R04378, EC 2.4.2.7). Catalysed by adenine phosphoribosyltransferase: skT53_31220.
* Adenine => Hypoxanthine. Adenine + H2O <=> Hypoxanthine + Ammonia (R01244, EC 3.5.4.2). Catalysed by adenine deaminase: skT53_16790.
* Hypoxanthine => IMP. IMP + Diphosphate <=> Hypoxanthine + 5-Phospho-alpha-D-ribose 1-diphosphate (R01132, EC 2.4.2.8). Catalysed by hypoxanthine phosphoribosyltransferase: skT53_23730.
* Adenine <=> Deoxyadenosine. Deoxyadenosine + Orthophosphate <=> Adenine + 2-Deoxy-D-ribose 1-phosphate (R02557, EC 2.4.2.1). Catalysed by purine-nucleoside phosphorylase: deoD.
* dAMP <=> dADP. ATP + dAMP <=> ADP + dADP (R01547, EC 2.7.4.3). Catalysed by adenylate kinase: adk.
* dAMP <=> Deoxyadenosine. dAMP + H2O <=> Deoxyadenosine + Orthophosphate (R02088, EC 3.1.3.5). Catalysed by 5'-nucleotidase: skT53_14160, skT53_19680.
* Deoxyinosine <=> Hypoxanthine. Deoxyinosine + Orthophosphate <=> Hypoxanthine + 2-Deoxy-D-ribose 1-phosphate (R02748, EC 2.4.2.1). Catalysed by purine-nucleoside phosphorylase: deoD.
* AMP <=> Adenine. AMP + Diphosphate <=> Adenine + 5-Phospho-alpha-D-ribose 1-diphosphate (R00190, EC 2.4.2.7). Catalysed by adenine phosphoribosyltransferase: skT53_31220.
* Adenosine <=> Adenine. Adenosine + Orthophosphate <=> Adenine + alpha-D-Ribose 1-phosphate (R01561, EC 2.4.2.1). Catalysed by purine-nucleoside phosphorylase: deoD; purine-nucleoside/S-methyl-5'-thioadenosine phosphorylase / adenosine deaminase: skT53_10450; purine/pyrimidine-nucleoside phosphorylase: skT53_00990.
* Xanthine => Xanthosine 5'-phosphate. Xanthosine 5'-phosphate + Diphosphate <=> Xanthine + 5-Phospho-alpha-D-ribose 1-diphosphate (R02142, EC 2.4.2.8). Catalysed by hypoxanthine phosphoribosyltransferase: skT53_23730.
* Xanthosine 5'-phosphate => Xanthosine. Xanthosine 5'-phosphate + H2O <=> Xanthosine + Orthophosphate (R02719, EC 3.1.3.5). Catalysed by 5'-nucleotidase: skT53_14160, skT53_19680.
* Xanthosine <=> Xanthine. Xanthosine + Orthophosphate <=> Xanthine + alpha-D-Ribose 1-phosphate (R02297, EC 2.4.2.1). Catalysed by purine-nucleoside phosphorylase: deoD; purine/pyrimidine-nucleoside phosphorylase: skT53_00990.
* Urea => HCO3- + Ammonia. Urea + 2 H2O <=> HCO3- + 2 Ammonia (R13420, EC 3.5.1.5). Catalysed by urease subunit alpha: ureC2 (skT53_01910); urease subunit gamma: ureA (skT53_01900).
* Oxamate => Oxalate + Ammonia. Oxamate + H2O <=> Oxalate + Ammonia (R11617, EC 3.5.1.126). Catalysed by oxamate amidohydrolase: ywrD (skT53_21310).
* Guanine => GMP. GMP + Diphosphate <=> Guanine + 5-Phospho-alpha-D-ribose 1-diphosphate (R01229, EC 2.4.2.8). Catalysed by hypoxanthine phosphoribosyltransferase: skT53_23730.
* dGTP => dGMP. dGTP + H2O <=> dGMP + Diphosphate (R01855, EC 3.6.1.-). Catalysed by XTP/dITP diphosphohydrolase: skT53_34990.
* dGMP <=> Deoxyguanosine. dGMP + H2O <=> Deoxyguanosine + Orthophosphate (R01968, EC 3.1.3.5). Catalysed by 5'-nucleotidase: skT53_14160, skT53_19680.
* dGMP <=> dGDP. ATP + dGMP <=> ADP + dGDP (R02090, EC 2.7.4.8). Catalysed by guanylate kinase: skT53_01040.
* N6-Succino-2-amino-2'-deoxyadenylate => dZMP. N6-Succino-2-amino-2'-deoxyadenylate <=> dZMP + Fumarate (R12851, EC 4.3.2.2). Catalysed by adenylosuccinate lyase: purB.
* dZMP => dZDP. dZMP + ATP <=> dZDP + ADP (R12852, EC 2.7.4.8). Catalysed by guanylate kinase: skT53_01040.
* dZDP => dZTP. dZDP + ATP <=> dZTP + ADP (R12853, EC 2.7.4.6). Catalysed by nucleoside-diphosphate kinase: ndk.
* Deoxyguanosine <=> Guanine. Deoxyguanosine + Orthophosphate <=> Guanine + 2-Deoxy-D-ribose 1-phosphate (R01969, EC 2.4.2.1). Catalysed by purine-nucleoside phosphorylase: deoD.
* GTP => Guanosine 3'-diphosphate 5'-triphosphate. ATP + GTP <=> AMP + Guanosine 3'-diphosphate 5'-triphosphate (R00429, EC 2.7.6.5). Catalysed by GTP diphosphokinase / guanosine-3',5'-bis(diphosphate) 3'-diphosphatase: relA (skT53_31230).
* Guanosine 3'-diphosphate 5'-triphosphate <=> Guanosine 3',5'-bis(diphosphate). Guanosine 3'-diphosphate 5'-triphosphate + H2O <=> Guanosine 3',5'-bis(diphosphate) + Orthophosphate (R03409, EC 3.6.1.11, 3.6.1.40). Catalysed by exopolyphosphatase / guanosine-5'-triphosphate,3'-diphosphate pyrophosphatase: skT53_05610.
* Guanosine 3',5'-bis(diphosphate) <=> GDP. Guanosine 3',5'-bis(diphosphate) + H2O <=> GDP + Diphosphate (R00336, EC 3.1.7.2). Catalysed by GTP diphosphokinase / guanosine-3',5'-bis(diphosphate) 3'-diphosphatase: relA.
* IDP <=> ITP. ATP + IDP <=> ADP + ITP (R00722, EC 2.7.4.6). Catalysed by nucleoside-diphosphate kinase: ndk.
* ITP => IMP. ITP + H2O <=> IMP + Diphosphate (R00720, EC 3.6.1.66). Catalysed by XTP/dITP diphosphohydrolase: skT53_34990.
* ADP-ribose => D-Ribose 5-phosphate. ADP-ribose + H2O <=> AMP + D-Ribose 5-phosphate (R01054, EC 3.6.1.13, 3.6.1.-). Catalysed by ADP-ribose diphosphatase: nudF (skT53_08190).
* alpha-D-Ribose 1-phosphate <=> D-Ribose 5-phosphate (R01057, EC 5.4.2.2, 5.4.2.7). Catalysed by phosphoglucomutase: pgcA (skT53_10320); phosphopentomutase: deoB (skT53_08070); phosphomannomutase / phosphoglucomutase: skT53_06610.
* XTP => Xanthosine 5'-phosphate. XTP + H2O <=> Xanthosine 5'-phosphate + Diphosphate (R02720, EC 3.6.1.66). Catalysed by XTP/dITP diphosphohydrolase: skT53_34990.
* dIDP <=> dITP. ATP + dIDP <=> ADP + dITP (R03530, EC 2.7.4.6). Catalysed by nucleoside-diphosphate kinase: ndk.
* dITP => 2'-Deoxyinosine 5'-phosphate. dITP + H2O <=> 2'-Deoxyinosine 5'-phosphate + Diphosphate (R03531, EC 3.6.1.66). Catalysed by XTP/dITP diphosphohydrolase: skT53_34990.
* 2',3'-Cyclic AMP => 3'-AMP. 2',3'-Cyclic AMP + H2O <=> 3'-AMP (R03537, EC 3.1.4.16). Catalysed by 2',3'-cyclic-nucleotide 2'-phosphodiesterase: ymdB (skT53_07280).
* 2',3'-Cyclic GMP => Guanosine 3'-phosphate. 2',3'-Cyclic GMP + H2O <=> Guanosine 3'-phosphate (R05135, EC 3.1.4.16). Catalysed by 2',3'-cyclic-nucleotide 2'-phosphodiesterase: ymdB.
* Sulfate => Adenylyl sulfate. ATP + Sulfate <=> Diphosphate + Adenylyl sulfate (R00529, EC 2.7.7.4). Catalysed by sulfate adenylyltransferase: sat_1 (skT53_22750), sat_2 (skT53_34290).
* Adenylyl sulfate => 3'-Phosphoadenylyl sulfate. ATP + Adenylyl sulfate <=> ADP + 3'-Phosphoadenylyl sulfate (R00509, EC 2.7.1.25). Catalysed by adenylylsulfate kinase: yisZ (skT53_34300).

[Modules complete in this genome]
* De novo purine biosynthesis, PRPP + glutamine => IMP (M00048)
* Adenine ribonucleotide biosynthesis, IMP => ADP,ATP (M00049)
* Guanine ribonucleotide biosynthesis, IMP => GDP,GTP (M00050)
* Deoxyribonucleotide biosynthesis, ADP/GDP/CDP/UDP => dATP/dGTP/dCTP/dUTP (M00053)
* PRPP biosynthesis, ribose-5P => PRPP (M00005)
